Fatty Acid Degradation in Coprobacter sp. CIM:MAG 570 (metagenomic species pangenome msp_0415)
Subsystem of Gut microbiome atlas model msp_0415, a genome-scale metabolic model of Coprobacter sp. CIM:MAG 570 (metagenomic species pangenome msp_0415). It holds 8 reactions.
The model file names no subsystems; reactions are grouped by the subsystem or pathway that their identifiers have in BiGG, VMH, KEGG or MetaCyc, so a group may be only a fragment of its pathway.

- Crotonyl-CoA + FADH2 -> FAD + Butyryl-CoA in the cytosol. Butanoyl-CoA:oxygen 2-oxidoreductase (EC 1.3.3.6, 1.3.99.2, 1.3.99.3, 1.3.99.-), no gene assigned.
- FADH2 + (2E)-Hexadecenoyl-CoA -> FAD + Palmitoyl-CoA in the cytosol. Palmitoyl-CoA:oxygen 2-oxidoreductase (EC 1.3.3.6, 1.3.99.3, 1.3.99.13, 1.3.99.-), no gene assigned.
- FADH2 + (2E)-Octenoyl-CoA -> FAD + Octanoyl-CoA in the cytosol. Octanoyl-CoA:oxygen 2-oxidoreductase (EC 1.3.3.6, 1.3.99.3, 1.3.99.13, 1.3.99.-), no gene assigned.
- FADH2 + (2E)-Dodecenoyl-CoA -> FAD + Lauroyl-CoA in the cytosol. Lauroyl-CoA:(acceptor) 2,3-oxidoreductase (EC 1.3.3.6, 1.3.99.3, 1.3.99.13, 1.3.99.-), no gene assigned.
- FADH2 + (2E)-Tetradecenoyl-CoA -> FAD + Myristoyl-CoA in the cytosol. Tetradecanoyl-CoA:(acceptor) 2,3-oxidoreductase (EC 1.3.3.6, 1.3.99.3, 1.3.99.13, 1.3.99.-), no gene assigned.
- FADH2 + (2E)-Hexenoyl-CoA -> FAD + Hexanoyl-CoA in the cytosol. Hexanoyl-CoA:(acceptor) 2,3-oxidoreductase (EC 1.3.3.6, 1.3.99.2, 1.3.99.3, 1.3.99.13, 1.3.99.-), no gene assigned.
- FADH2 + (2E)-Decenoyl-CoA -> FAD + Decanoyl-CoA in the cytosol. Decanoyl-CoA:(acceptor) 2,3-oxidoreductase (EC 1.3.3.6, 1.3.99.3, 1.3.99.13, 1.3.99.-), no gene assigned.
- NAD + Reduced rubredoxin <-> NADH + H+ + Oxidized rubredoxin in the cytosol. Rubredoxin:NAD+ oxidoreductase (EC 1.18.1.1, 1.18.1.4), no gene assigned.